1686285.3 (emmamglass/ProbioticsAndWomensHealth): Folate biosynthesis
Organism: Leucobacter massiliensis
11 reactions and 14 genes.
The model file names no subsystems; reactions are grouped by the subsystem or pathway that their identifiers have in BiGG, VMH, KEGG or MetaCyc, so a group may be only a fragment of its pathway.
The model names genes by KEGG entries, such as str:Sterm_2941. These are probably homologs, not this organism's own genes.

- H2O + GTP → Formamidopyrimidine nucleoside triphosphate + H+ in the cytosol. Gtp 8,9-Hydrolase (EC 3.5.4.16), encoded by str:Sterm_2941 or ltr:EVS81_05630.
- H2O + Formamidopyrimidine nucleoside triphosphate ⇌ Formate + 2,5-Diaminopyrimidine nucleoside triphosphate + H+ in the cytosol. Formamidopyrimidine Nucleoside Triphosphate Amidohydrolase (EC 3.5.4.16), encoded by str:Sterm_2941 or ltr:EVS81_05630.
- 2,5-Diaminopyrimidine nucleoside triphosphate ⇌ 2,5-Diamino-6-(5'-triphosphoryl-3',4'-trihydroxy-2'-oxopentyl)- amino-4-oxopyrimidine in the cytosol. 2,5-Diaminopyrimidine Nucleoside Triphosphate Mutase (EC 3.5.4.16), encoded by str:Sterm_2941 or ltr:EVS81_05630.
- 2,5-Diamino-6-(5'-triphosphoryl-3',4'-trihydroxy-2'-oxopentyl)- amino-4-oxopyrimidine → 7,8-Dihydroneopterin 3'-triphosphate + H2O in the cytosol. 2-Amino-4-Hydroxy-6-(Erythro-1,2,3-Trihydroxypropyl) Dihydropteridine Triphosphate Hydrolase (EC 3.5.4.16), encoded by str:Sterm_2941 or ltr:EVS81_05630.
- 3 H2O + 7,8-Dihydroneopterin 3'-triphosphate → Dihydroneopterin + 3 Phosphate + 2 H+ in the cytosol. 2-Amino-4-Hydroxy-6-(Erythro-1,2,3-Trihydroxypropyl) Dihydropteridine Triphosphate Phosphohydrolase (Alkaline Optimum) (EC 3.1.3.1), encoded by llm:llmg_1854.
- Chorismate + L-Glutamine ⇌ ADC + L-Glutamate in the cytosol. Aminodeoxychorismate Synthase (EC 2.6.1.85), encoded by rha:RHA1_ro06665 or ltr:EVS81_15655 or ach:Achl_3635 or car:cauri_2255 or ltr:EVS81_08740.
- ATP + L-Glutamate + Dihydropteroate → ADP + Phosphate + H+ + Dihydrofolate in the cytosol. 7,8-dihydrofolate synthetase (EC 6.3.2.12, 6.3.2.17), encoded by ltr:EVS81_00790.
- 6-hydroxymethyl dihydropterin + ATP ⇌ 2-Amino-4-hydroxy-6-hydroxymethyl-7-8-dihydropteridinediphosphate + AMP + 2 H+ in the cytosol. 2-amino-4-hydroxy-6-hydroxymethyldihydropteridine diphosphokinase (EC 2.7.6.3), encoded by ltr:EVS81_05620.
- ABEE + 2-Amino-4-hydroxy-6-hydroxymethyl-7-8-dihydropteridinediphosphate → Dihydropteroate + PPi in the cytosol. (2-amino-4-hydroxy-7,8-dihydropteridin-6-yl)methyl-diphosphate:4-aminobenzoate 2-amino-4-hydroxydihydropteridine-6-methenyltransferase (EC 2.5.1.15), encoded by leu:Leucomu_03015.
- ABEE + 6-hydroxymethyl dihydropterin ⇌ H2O + Dihydropteroate in the cytosol. 2-Amino-4-hydroxy-6-hydroxymethyl-7,8-dihydropteridine:4- (EC 2.5.1.15), encoded by leu:Leucomu_03015.
- H2O + GTP → 8-amino-2,12,12-trihydroxy-4,4a,5a,6,9,10,11,11a,12,12a-decahydro-[1,3,2]dioxaphosphinino[4',5':5,6]pyrano[3,2-g]pteridine 2-oxide + PPi + H+ in the cytosol. Molybdenum Cofactor Biosynthesis Protein 1 (EC 4.1.99.18), encoded by lcp:LC55x_3487 or mtuh:I917_06110 or ltr:EVS81_03125.